# RNA polymerase - Cajanus cajan (pigeon pea)
KEGG pathway ccaj03020
Organism: Cajanus cajan (pigeon pea) (Eukaryotes > Plants > Eudicots > Pea family)
Derived from the reference map by orthology, which does not show that the pathway is active here.
Class: Genetic Information Processing > Transcription

Genes:
rpoB (29293665): RNA polymerase beta subunit [K03043; EC 2.7.7.6]
rpoC1 (29293580): RNA polymerase beta' subunit [K03046; EC 2.7.7.6]
rpoC2 (29293617): RNA polymerase beta' subunit [K03046; EC 2.7.7.6]
rpoA (29293626): RNA polymerase alpha subunit [K03040; EC 2.7.7.6]
NRPB2 (109803307): DNA-directed RNA polymerase II subunit RPB2 [K03010; EC 2.7.7.6]
NRPB1 (109801014): DNA-directed RNA polymerase II subunit 1 isoform X1 [K03006; EC 2.7.7.6]
109806491: DNA-directed RNA polymerases II, IV and V subunit 3 [K03011]
NRPB11 (109798857): DNA-directed RNA polymerases II, IV and V subunit 11 [K03008]
109803854: DNA-directed RNA polymerases IV and V subunit 4-like [K03012]
109804048: DNA-directed RNA polymerases IV and V subunit 4 [K03012]
NRPB4 (109818986): DNA-directed RNA polymerase II subunit 4 [K03012]
109790467: LOW QUALITY PROTEIN: DNA-directed RNA polymerase II subunit RPB7 [K03015]
109791094: DNA-directed RNA polymerases II, IV and V subunit 9A [K03017]
109808967: DNA-directed RNA polymerases II, IV and V subunit 9B [K03017]
109809796: DNA-directed RNA polymerases II, IV and V subunit 9A [K03017]
NRPC2 (109813015): DNA-directed RNA polymerase III subunit 2 isoform X1 [K03021; EC 2.7.7.6]
NRPC1 (109815303): DNA-directed RNA polymerase III subunit 1 [K03018; EC 2.7.7.6]
RPC14 (109802450): DNA-directed RNA polymerases I and III subunit RPAC2 isoform X1 [K03020]
109814005: DNA-directed RNA polymerases I and III subunit RPAC2 [K03020]
RPAC43 (109813125): DNA-directed RNA polymerases I and III subunit RPAC1 [K03027]
109792531: DNA-directed RNA polymerase III subunit RPC3 isoform X1 [K03023]
109805408: DNA-directed RNA polymerase III subunit rpc3 isoform X1 [K03023]
109793512: LOW QUALITY PROTEIN: DNA-directed RNA polymerase III subunit RPC4-like [K03026]
109798848: DNA-directed RNA polymerase III subunit rpc4 [K03026]
109809688: uncharacterized protein LOC109809688 [K03026]
109801025: DNA-directed RNA polymerase III subunit RPC5 [K14721]
109801090: DNA-directed RNA polymerase III subunit RPC6 [K03025]
109812604: DNA-directed RNA polymerase III subunit RPC6 [K03025]
109812607: DNA-directed RNA polymerase III subunit RPC6 [K03025]
109813472: glutamic acid-rich protein isoform X1 [K03024]
109808879: DNA-directed RNA polymerase III subunit rpc8 [K03022]
109794724: DNA-directed RNA polymerase III subunit RPC9 [K25304]
109791187: DNA-directed RNA polymerase III subunit RPC10 [K03019]
NRPA2 (109816784): DNA-directed RNA polymerase I subunit 2 [K03002; EC 2.7.7.6]
NRPA1 (109792655): DNA-directed RNA polymerase I subunit 1 [K02999; EC 2.7.7.6]
109797650: DNA-directed RNA polymerase I subunit RPA12 [K03000]
109803772: uncharacterized protein LOC109803772 [K03005]
109798885: DNA-directed RNA polymerases II and IV subunit 5A [K03013]
109799842: DNA-directed RNA polymerases II and IV subunit 5A [K03013]
109803852: DNA-directed RNA polymerase V subunit 5A [K03013]
NRPE5 (109815637): DNA-directed RNA polymerase V subunit 5A [K03013]
109817146: DNA-directed RNA polymerases IV and V subunit 5B [K03013]
NRPB6A (109789298): DNA-directed RNA polymerases II, IV and V subunit 6A [K03014]
109792193: DNA-directed RNA polymerases II, IV and V subunit 6A [K03014]
109789332: DNA-directed RNA polymerases II and V subunit 8A [K03016]
109804461: DNA-directed RNA polymerases II, IV and V subunit 8B [K03016]
NRPB12 (109797120): DNA-directed RNA polymerases II, IV and V subunit 12 [K03009]
109797574: DNA-directed RNA polymerase subunit 10-like protein [K03007]
NRPD1A (109800097): DNA-directed RNA polymerase IV subunit 1 [K16250; EC 2.7.7.6]
NRPD1B (109813644): LOW QUALITY PROTEIN: DNA-directed RNA polymerase V subunit 1-like [K16251; EC 2.7.7.6]
109817088: DNA-directed RNA polymerases IV and V subunit 2 [K16252; EC 2.7.7.6]
109805154: DNA-directed RNA polymerase V subunit 7 [K16253]
